UMP biosynthesis via de novo pathway in Zobellella taiwanensis

Class: Pyrimidine metabolism. Proteins placed by automatic annotation (unreviewed entries).

Sub-pathway: (S)-dihydroorotate from bicarbonate
Step 1 of 3: carbamoyl-phosphate synthase (glutamine-hydrolyzing) (EC 6.3.5.5); glutaminase (EC 3.5.1.2). Genes: carA (C7I36_02840, A0A2P7R9I3)
  hydrogencarbonate + L-glutamine + 2 ATP + H2O = carbamoyl phosphate + L-glutamate + 2 ADP + phosphate + 2 H(+) [RHEA:18633]
  L-glutamine + H2O = L-glutamate + NH4(+) [RHEA:15889]
Step 1 of 3: carbamoyl-phosphate synthase (glutamine-hydrolyzing) (EC 6.3.5.5); carbamoyl-phosphate synthase (ammonia) (EC 6.3.4.16). Genes: carB (C7I36_02845, A0A2P7R9J2)
  hydrogencarbonate + L-glutamine + 2 ATP + H2O = carbamoyl phosphate + L-glutamate + 2 ADP + phosphate + 2 H(+) [RHEA:18633]
  hydrogencarbonate + NH4(+) + 2 ATP = carbamoyl phosphate + 2 ADP + phosphate + 2 H(+) [RHEA:18029]
Step 2 of 3: aspartate carbamoyltransferase (EC 2.1.3.2). Genes: pyrB (C7I36_15090, A0A2P7QIL5)
  carbamoyl phosphate + L-aspartate = N-carbamoyl-L-aspartate + phosphate + H(+) [RHEA:20013]

Sub-pathway: orotate from (S)-dihydroorotate (quinone route)
Step 1 of 1: dihydroorotate dehydrogenase (quinone) (EC 1.3.5.2). Genes: pyrD (C7I36_02015, A0A2P7RAD5)
  (S)-dihydroorotate + a quinone = orotate + a quinol [RHEA:30187]

Sub-pathway: UMP from orotate
Step 1 of 2: orotate phosphoribosyltransferase (EC 2.4.2.10). Genes: pyrE (C7I36_08915, A0A2P7QXU0)
  orotidine 5'-phosphate + diphosphate = orotate + 5-phospho-alpha-D-ribose 1-diphosphate [RHEA:10380]
Step 2 of 2: orotidine-5'-phosphate decarboxylase (EC 4.1.1.23). Genes: pyrF (C7I36_00780, A0A2P7RDV8)
  orotidine 5'-phosphate + H(+) = UMP + CO2 [RHEA:11596]
